One subsystem of EMBL GEMs Thermincola ferriacetica Z 0001, a genome-scale metabolic model of Thermincola ferriacetica Z 0001: 6 reactions and 4 genes.
The model file names no subsystems; reactions are grouped by the subsystem or pathway that their identifiers have in BiGG, VMH, KEGG or MetaCyc, so a group may be only a fragment of its pathway.

1. Allantoinase, EC 3.5.2.5
   Allantoin + H2O → Allantoate + H+  (cytosol)
   Genes: WP_052216562.1

2. Nitrous oxide reductase (nadh), EC 1.7.99.6
   H+ + Nitrous oxide + NADH → H2O + NAD+ + Nitrogen  (cytosol)
   Genes: WP_052217828.1

3. Nitrate reductase (Ubiquinol-8)
   Ubiquinol-8 [cytosol] + Nitrate [periplasm] → Ubiquinone-8 [cytosol] + H2O [periplasm] + Nitrite [periplasm]

4. Nitrite Reductase (Menaquinole-8, periplasm)
   3 Menaquinol 8 [cytosol] + 2 H+ [periplasm] + Nitrite [periplasm] → 3 Menaquinone 8 [cytosol] + 2 H2O [periplasm] + Ammonium [periplasm]
   Genes: WP_052216448.1 and WP_052216450.1

5. Nitrite reductase (cytochrome) periplasmic
   8 H+ + Nitrite + 6 Periplasmic cytochromes c type - reduced → 2 H2O + Ammonium + 6 Periplasmic cytochromes c type oxidized  (periplasm)
   Genes: WP_052216450.1

6. Ureidoglycolate hydrolase, EC 3.5.3.19
   2 H+ + H2O + (-)-Ureidoglycolate → CO2 + Glyoxylate + 2 Ammonium  (cytosol)

Subsystem: Nitrogen metabolism